Organism: Pontibacter diazotrophicus. Proteins placed by automatic annotation (unreviewed entries).

Member: fructose-bisphosphatase (EC 3.1.3.11). Genes: fbp (DXT99_03110, A0A3D8LHR2)
  beta-D-fructose 1,6-bisphosphate + H2O = beta-D-fructose 6-phosphate + phosphate [RHEA:11064]
Member: pyruvate, water dikinase (EC 2.7.9.2). Genes: DXT99_18610 (A0A3D8L989)
  pyruvate + ATP + H2O = phosphoenolpyruvate + AMP + phosphate + 2 H(+) [RHEA:11364]
Member: glucose-6-phosphate isomerase (EC 5.3.1.9). Genes: pgi (DXT99_16720, A0A3D8L9F9)
  alpha-D-glucose 6-phosphate = beta-D-fructose 6-phosphate [RHEA:11816]
Member: triose-phosphate isomerase (EC 5.3.1.1). Genes: tpiA (DXT99_15980, A0A3D8L9L7)
  D-glyceraldehyde 3-phosphate = dihydroxyacetone phosphate [RHEA:18585]
Member: phosphoenolpyruvate carboxykinase (ATP) (EC 4.1.1.49). Genes: pckA (DXT99_12850, A0A3D8LBR8)
  oxaloacetate + ATP = phosphoenolpyruvate + ADP + CO2 [RHEA:18617]

Pathway: gluconeogenesis (carbohydrate biosynthesis) in Pontibacter diazotrophicus.
